MapMan bin: Amino acid metabolism > biosynthesis > aspartate family > aspartate-derived amino acids > isoleucine > acetolactate synthase complex > regulatory subunit
Species: Marchantia polymorpha
Database: MapMan bin assignment (PLAZA 5.0)
Identifier: 4.1.2.2.8.3.2
Parent bin: Amino acid metabolism > biosynthesis > aspartate family > aspartate-derived amino acids > isoleucine > acetolactate synthase complex

Genes assigned to this bin (1):
- Mapoly0007s0273
